Organism: Physcomitrium patens
Source: MapMan bin assignment (MapMan store resource 542)

Genes assigned to this bin (2):
- pp3c18_6070v3.1
- pp3c4_20960v3.1

MapMan bin: Carbohydrate metabolism > mannose metabolism > phosphosugar phosphatase
Identifier: 3.6.4
Parent bin: Carbohydrate metabolism > mannose metabolism
